Glutathione metabolism in Paenibacillus albus

Class: Sulfur metabolism. Proteins placed by automatic annotation (unreviewed entries).

Member: glutathione gamma-glutamate hydrolase (EC 3.4.19.13); gamma-glutamyltransferase (EC 2.3.2.2). Genes: ggt (EJC50_00070, A0A3S8ZXQ4)
  glutathione + H2O = L-cysteinylglycine + L-glutamate [RHEA:28807]
  an N-terminal (5-L-glutamyl)-[peptide] + an alpha-amino acid = 5-L-glutamyl amino acid + an N-terminal L-alpha-aminoacyl-[peptide] [RHEA:23904]
  an S-substituted glutathione + H2O = an S-substituted L-cysteinylglycine + L-glutamate [RHEA:59468]
